Pathway: Glycosaminoglycan biosynthesis - chondroitin sulfate / dermatan sulfate - Anopheles nili
KEGG pathway anil00532
Organism: Anopheles nili (Eukaryotes > Animals > Insects > Diptera)
The steps and any description are KEGG's general ones. This genome's genes are matched to them by orthology.
Only part of this genome's gene assignments is listed here.
Class: Metabolism > Glycan biosynthesis and metabolism

[Glycosaminoglycan biosynthesis, chondroitin sulfate backbone (module M00058, complete in this genome)]
1) (Gal)2 (GlcA)1 (Xyl)1 (Ser)1 => (Gal)2 (GalNAc)1 (GlcA)1 (Xyl)1 (Ser)1. Reaction R05929.
2) (Gal)2 (GalNAc)1 (GlcA)1 (Xyl)1 (Ser)1 => (Gal)2 (GalNAc)1 (GlcA)2 (Xyl)1 (Ser)1. UDP-D-glucuronate + G00158 <=> UDP + G00159 (R05931, EC 2.4.1.226). Catalysed by chondroitin sulfate synthase: Chsy (128728710).
3) (Gal)2 (GalNAc)1 (GlcA)2 (Xyl)1 (Ser)1 => (Gal)2 (GalNAc)2 (GlcA)2 (Xyl)1 (Ser)1. UDP-N-acetyl-D-galactosamine + G00159 <=> UDP + G00160 (R05932, EC 2.4.1.175). Catalysed by chondroitin sulfate synthase: Chsy.

[Glycosaminoglycan biosynthesis, linkage tetrasaccharide (module M00057, partly present)]
1) [Protein]-L-serine => (Xyl)1 (Ser)1. UDP-D-xylose + [Protein]-L-serine <=> UDP + G00154 (R05925, EC 2.4.2.26). Catalysed by protein xylosyltransferase: oxt (128723588).
2) (Xyl)1 (Ser)1 => (Gal)1 (Xyl)1 (Ser)1. UDP-D-galactose + G00154 <=> UDP + G00155 (R05926, EC 2.4.1.133). Catalysed by xylosylprotein 4-beta-galactosyltransferase: beta4GalT7 (128723304).
3) (Gal)1 (Xyl)1 (Ser)1 => (Gal)2 (Xyl)1 (Ser)1. Reaction R05927.
4) (Gal)2 (Xyl)1 (Ser)1 => (Gal)2 (GlcA)1 (Xyl)1 (Ser)1. Reaction R05928.

[Other genes on the map]
* 128720062: chondroitin 4-sulfotransferase 11 [K01017; EC 2.8.2.5]

[Modules complete in this genome]
* Glycosaminoglycan biosynthesis, chondroitin sulfate backbone (M00058)
